# mRNA surveillance pathway - Drosophila serrata
KEGG pathway dsr03015
Organism: Drosophila serrata (Eukaryotes > Animals > Insects > Diptera)
The steps and any description are KEGG's general ones. This genome's genes are matched to them by orthology.
Class: Genetic Information Processing > Translation

Interactions and regulation (reference wiring, genes placed by orthology)
- Key: -> activation, -| inhibition, => induced expression, =| repressed expression, --- binding, -+- dissociation, ..> indirect effect, -/- lost interaction, ... state change.
- Cbp80/110188738 [NCBP1] --- Cbp20; Upf1
- Cpsf5 --- Cpsf6
- cbc --- Pcf11
- the complex of Fip1 + Cpsf73 + Cpsf100 + Cpsf160 + Clp --- the complex of Wdr33 + Wdr82/110184923 [WDR82] + PpN58A group (PpN58A, PpD5, flw, PpY-55A, 110178105 [PPP1C], 110180622 [PPP1C], Pp1alpha-96A, 110189278 [PPP1C], Pp1-87B) + Ssu72
- sbr group (sbr, nxf4, 110188855 [NXF], 110188954 [NXF]) --- Nxt1
- Sym --- the complex of CstF50 + CstF64 + su(f)
- Rbp4 group (Rbp4, Hrb27C, Rb97D, Rbp6, msi, 110187889 [MSI], 110190616 [MSI]) --- pAbp
- eRF1 --- the complex of Upf1 + Upf2 + Upf3
- the complex of Upf1 + Upf2 + Upf3 --- eRF3
- eRF3 --- pAbp
- nonC --- mts group (mts, tws, wdb, wrd, 110176396 [PPP2R1], 110181397 [PPP2R1], 110181628 [PPP2R1], Pp2A-29B, 110188199 [PPP2R3], 110188468 [PPP2R3])
- nonC -> Upf1 (phosphorylation, binding/association)
- mts group --- Smg5; Smg6
- Smg5 --- Upf1
- Smg6 --- Upf1
- HBS1 --- pelo

Genes
- Cbp80 (110183251): nuclear cap-binding protein subunit 1 [K12882]
- 110188738: nuclear cap-binding protein subunit 1 [K12882]
- Cbp20 (110189813): nuclear cap-binding protein subunit 2 [K12883]
- Upf3 (110191486): regulator of nonsense transcripts 3A [K14328]
- tsu (110188984): RNA-binding protein 8A [K12876]
- mago (110179250): protein mago nashi [K12877]
- btz (110177311): RNA polymerase II degradation factor 1 [K14323]
- 110186717: eukaryotic initiation factor 4A-III [K13025; EC 5.6.2.7]
- Bin1 (110191770): histone deacetylase complex subunit SAP18 [K14324]
- 110184675: LOW QUALITY PROTEIN: pinin-like [K13114]
- Pnn (110188381): pinin isoform X1 [K13114]
- Acn (110183737): apoptotic chromatin condensation inducer in the nucleus [K12875]
- RnpS1 (110184090): RNA-binding protein with serine-rich domain 1-A [K14325]
- Ref1 (110177160): THO complex subunit 4-A [K12881]
- 110185353: DEAD-box helicase Dbp80 isoform X1 [K18655; EC 5.6.2.7]
- Gle1 (110178895): nucleoporin GLE1 [K18723]
- sbr (110181910): LOW QUALITY PROTEIN: nuclear RNA export factor 1 [K14284]
- nxf4 (110188586): uncharacterized protein LOC110188586 [K14284]
- 110188855: nuclear RNA export factor 1-like [K14284]
- 110188954: nuclear RNA export factor 1 [K14284]
- Nxt1 (110180997): NTF2-related export protein [K14285]
- Hel25E (110187406): LOW QUALITY PROTEIN: ATP-dependent RNA helicase WM6 [K12812; EC 5.6.2.7]
- Pym (110191518): partner of Y14 and mago [K14294]
- Srrm1 (110191137): serine/arginine repetitive matrix protein 1 [K13171]
- mRNA-cap (110180624): mRNA-capping enzyme [K13917; EC 2.7.7.50, 3.6.1.74]
- Rnmt (110185777): mRNA cap guanine-N7 methyltransferase [K00565; EC 2.1.1.56]
- caz (110184255): RNA-binding protein cabeza isoform X1 [K13098]
- TBPH (110191482): LOW QUALITY PROTEIN: TAR DNA-binding protein 43 [K23600]
- Pabp2 (110180723): LOW QUALITY PROTEIN: polyadenylate-binding protein 2 [K14396]
- Cpsf5 (110190633): cleavage and polyadenylation specificity factor subunit 5 isoform X1 [K14397]
- Cpsf6 (110191083): LOW QUALITY PROTEIN: cleavage and polyadenylation specificity factor subunit CG7185 [K14398]
- hrg (110178469): LOW QUALITY PROTEIN: poly(A) polymerase beta [K14376; EC 2.7.7.19]
- cbc (110177794): protein CLP1 homolog [K14399; EC 2.7.1.78]
- Pcf11 (110189216): LOW QUALITY PROTEIN: uncharacterized protein LOC110189216 [K14400]
- Cpsf160 (110190937): LOW QUALITY PROTEIN: cleavage and polyadenylation specificity factor subunit 1 [K14401]
- Cpsf100 (110177385): probable cleavage and polyadenylation specificity factor subunit 2 [K14402]
- Cpsf73 (110188080): cleavage and polyadenylation specificity factor 73 [K14403; EC 3.1.27.-]
- Clp (110178163): cleavage and polyadenylation specificity factor subunit 4 [K14404]
- Fip1 (110187711): pre-mRNA 3'-end-processing factor FIP1 [K14405]
- Wdr33 (110187643): LOW QUALITY PROTEIN: pre-mRNA 3' end processing protein WDR33 [K15542]
- Wdr82 (110183840): WD repeat-containing protein 82 [K14962]
- 110184923: WD repeat-containing protein 82 [K14962]
- PpN58A (110177674): LOW QUALITY PROTEIN: serine/threonine-protein phosphatase PP1 [K06269; EC 3.1.3.16]
- PpD5 (110177755): serine/threonine-protein phosphatase alpha-2 isoform [K06269; EC 3.1.3.16]
- PpY-55A (110177907): serine/threonine-protein phosphatase PP-Y [K06269; EC 3.1.3.16]
- 110178105: serine/threonine-protein phosphatase alpha-2 isoform-like isoform X1 [K06269; EC 3.1.3.16]
- 110180622: serine/threonine-protein phosphatase PP1-like [K06269; EC 3.1.3.16]
- flw (110181842): serine/threonine-protein phosphatase beta isoform isoform X1 [K06269; EC 3.1.3.16]
- Pp1alpha-96A (110184678): serine/threonine-protein phosphatase alpha-1 isoform [K06269; EC 3.1.3.16]
- 110189278: serine/threonine-protein phosphatase alpha-2 isoform-like [K06269; EC 3.1.3.16]
- Pp1-87B (110190995): serine/threonine-protein phosphatase alpha-2 isoform [K06269; EC 3.1.3.16]
- Ssu72 (110184402): RNA polymerase II subunit A C-terminal domain phosphatase SSU72 [K15544; EC 3.1.3.16]
- CstF50 (110186380): cleavage stimulation factor subunit 1 [K14406]
- CstF64 (110188081): cleavage stimulation factor subunit 2 tau variant [K14407]
- su(f) (110180319): protein suppressor of forked [K14408]
- Sym (110187640): symplekin [K06100]
- Rbp4 (110184062): heterogeneous nuclear ribonucleoprotein A0 [K14411]
- Hrb27C (110185552): heterogeneous nuclear ribonucleoprotein 27C [K14411]
- Rb97D (110186422): ribonucleoprotein RB97D [K14411]
- 110187889: RNA-binding protein Musashi homolog Rbp6 isoform X1 [K14411]
- Rbp6 (110189911): RNA-binding protein Musashi homolog Rbp6 isoform X1 [K14411]
- 110190616: box A-binding factor-like [K14411]
- msi (110191942): RNA-binding protein Musashi homolog Rbp6 isoform X1 [K14411]
- pAbp (110176362): polyadenylate-binding protein [K13126]
- eRF1 (110184618): eukaryotic peptide chain release factor subunit 1 [K03265]
- eRF3 (110184817): eukaryotic peptide chain release factor GTP-binding subunit ERF3A [K03267]
- Upf1 (110181835): regulator of nonsense transcripts 1 homolog [K14326; EC 5.6.2.5, 5.6.2.3]
- Upf2 (110182197): regulator of nonsense transcripts 2 [K14327]
- nonC (110180471): serine/threonine-protein kinase Smg1 [K08873; EC 2.7.11.1]
- Smg5 (110185757): protein SMG5 [K11125]
- Smg6 (110189484): telomerase-binding protein EST1A [K11124; EC 3.1.-.-]
- mts (110176970): serine/threonine-protein phosphatase PP2A [K04382; EC 3.1.3.16]
- 110176396: serine/threonine-protein phosphatase PP2A 65 kDa regulatory subunit-like [K03456]
- 110181397: serine/threonine-protein phosphatase PP2A 65 kDa regulatory subunit-like [K03456]
- 110181628: serine/threonine-protein phosphatase PP2A 65 kDa regulatory subunit-like [K03456]
- Pp2A-29B (110183821): LOW QUALITY PROTEIN: serine/threonine-protein phosphatase PP2A 65 kDa regulatory subunit [K03456]
- tws (110187728): protein phosphatase PP2A 55 kDa regulatory subunit isoform X1 [K04354]
- 110188199: serine/threonine-protein phosphatase 2A regulatory subunit B'' subunit gamma-like [K11583]
- 110188468: mucin-5AC [K11583]
- wdb (110177424): serine/threonine-protein phosphatase 2A 56 kDa regulatory subunit epsilon isoform [K11584]
- wrd (110191435): serine/threonine-protein phosphatase 2A 56 kDa regulatory subunit gamma isoform isoform X1 [K11584]
- HBS1 (110177540): HBS1-like protein [K14416]
- pelo (110177888): protein pelota [K06965]
